Pentose phosphate pathway in Candidatus Odyssella acanthamoebae
Subsystem of KBase model GCF_000742835.1, a genome-scale metabolic model of Candidatus Odyssella acanthamoebae. It holds 5 reactions and 5 genes.
The model file names no subsystems; reactions are grouped by the subsystem or pathway that their identifiers have in BiGG, VMH, KEGG or MetaCyc, so a group may be only a fragment of its pathway.

reaction | equation | compartment | EC | gene rule | PMID
rxn01333_c0: sedoheptulose-7-phosphate:D-glyceraldehyde-3-phosphate glyceronetransferase | Glyceraldehyde3-phosphate + Sedoheptulose7-phosphate <=> D-fructose-6-phosphate + D-Erythrose4-phosphate | cytosol | 2.2.1.2 | ID47_RS11135 | -
rxn01200_c0: Sedoheptulose-7-phosphate:D-glyceraldehyde-3-phosphate glycolaldehyde transferase | Glyceraldehyde3-phosphate + Sedoheptulose7-phosphate <=> ribose-5-phosphate + D-Xylulose5-phosphate | cytosol | 2.2.1.1 | ID47_RS07845 | -
rxn00777_c0: D-ribose-5-phosphate aldose-ketose-isomerase | ribose-5-phosphate <=> D-Ribulose5-phosphate | cytosol | 5.3.1.6 | ID47_RS09880 | -
rxn01116_c0: D-Ribulose-5-phosphate 3-epimerase | D-Ribulose5-phosphate <=> D-Xylulose5-phosphate | cytosol | 5.1.3.1 | ID47_RS08850 | -
rxn00770_c0: ATP:D-ribose-5-phosphate diphosphotransferase | ATP + ribose-5-phosphate <=> AMP + H+ + PRPP | cytosol | 2.7.6.1 | ID47_RS10190 | -

Genes: ID47_RS09880, ID47_RS08850, ID47_RS11135, ID47_RS10190, ID47_RS07845